Carbohydrate-active enzymes of one genome, by CAZy family (locus or protein name [GenBank protein]).
Glycoside Hydrolases (GH) in 77 proteins; GlycosylTransferases (GT) in 41 proteins; Polysaccharide Lyases (PL) in 4 proteins; Carbohydrate Esterases (CE) in 7 proteins; Carbohydrate-Binding Modules (CBM) in 14 proteins

GH2
  ABHI21_04920 (GalA) [XHR06831.1]
  ABHI21_04190 [XHR06713.1]
  ABHI21_16990 (GalA) [XHR05104.1]
  ABHI21_21425 (GalB) [XHR05872.1]
GH3
  ABHI21_05050 (NagZ) [XHR06857.1]
  ABHI21_10425 [XHR07784.1]
  ABHI21_08215 [XHR07402.1]
  ABHI21_21335 [XHR05857.1]
  ABHI21_19635 [XHR05565.1]
  ABHI21_05645 [XHR06965.1]
GH4
  ABHI21_08190 [XHR07399.1]
GH5
  ABHI21_00140 [XHR05997.1]
  ABHI21_00150 [XHR05998.1]
  ABHI21_18865 [XHR05426.1]
GH5+CBM2
  ABHI21_17455 [XHR05187.1]
GH8
  ABHI21_03185 (BcsZ) [XHR06535.1]
GH9
  ABHI21_14120 [XHR04629.1]
GH10
  ABHI21_21420 [XHR05871.1]
  ABHI21_21445 [XHR05874.1]
GH13
  ABHI21_16500 [XHR05021.1]
  ABHI21_03300 [XHR06554.1]
  ABHI21_18435 (TreY) [XHR05352.1]
GH15
  ABHI21_20605 [XHR05737.1]
GH16
  ABHI21_04790 [XHR06808.1]
GH18
  ABHI21_08230 [XHR07405.1]
GH19
  ABHI21_01715 [XHR06270.1]
  ABHI21_18230 [XHR05315.1]
GH20
  ABHI21_08225 [XHR07404.1]
GH23
  ABHI21_13780 [XHR04566.1]
  ABHI21_02930 [XHR06491.1]
GH23+CBM50
  ABHI21_15145 [XHR04795.1]
GH28
  ABHI21_13480 [XHR04516.1]
GH29
  ABHI21_08235 [XHR07406.1]
  ABHI21_04910 [XHR07938.1]
GH30
  ABHI21_14535 [XHR08044.1]
GH31
  ABHI21_10330 [XHR07767.1]
GH35
  ABHI21_08175 [XHR07396.1]
  ABHI21_08205 [XHR07401.1]
GH37
  ABHI21_17510 (TreA) [XHR05193.1]
GH39
  ABHI21_20475 [XHR05713.1]
GH43
  ABHI21_14185 [XHR04642.1]
  ABHI21_21465 [XHR05877.1]
GH43+CBM91
  ABHI21_21330 [XHR08120.1]
  ABHI21_21095 [XHR05817.1]
  ABHI21_00840 [XHR06114.1]
  ABHI21_04740 [XHR07935.1]
GH51
  ABHI21_04800 [XHR06810.1]
GH53
  ABHI21_04925 [XHR06832.1]
GH73
  ABHI21_12315 (FlgJ) [XHR04328.1]
GH74
  ABHI21_10315 [XHR07764.1]
GH77
  ABHI21_18440 [XHR05353.1]
GH84
  ABHI21_19935 [XHR05615.1]
GH89
  ABHI21_16985 [XHR05103.1]
GH92
  ABHI21_21945 [XHR05954.1]
  ABHI21_08180 [XHR07397.1]
  ABHI21_07215 [XHR07232.1]
GH95
  ABHI21_10335 [XHR07997.1]
GH97
  ABHI21_04185 [XHR06712.1]
  ABHI21_07185 [XHR07229.1]
GH103
  ABHI21_17220 (MltB) [XHR05145.1]
  ABHI21_09475 [XHR07617.1]
  ABHI21_21635 [XHR05906.1]
GH108
  ABHI21_06400 [XHR07092.1]
GH113
  ABHI21_03145 [XHR06529.1]
GH125
  ABHI21_08185 [XHR07398.1]
GH144
  ABHI21_13160 [XHR04462.1]
GH146
  ABHI21_14170 [XHR04639.1]
GH158
  ABHI21_16530 [XHR05026.1]
GH186
  ABHI21_21570 [XHR05898.1]
GHnc
  ABHI21_02545 [XHR06422.1]
  ABHI21_22090 [XHR08188.1]
  ABHI21_18495 [XHR05363.1]
GT1
  ABHI21_14360 [XHR04670.1]
  ABHI21_19885 [XHR05608.1]
GT2
  ABHI21_14370 [XHR04672.1]
  ABHI21_03165 (BcsA) [XHR06533.1]
  ABHI21_03115 [XHR06526.1]
  ABHI21_10590 (PgaC) [XHR07811.1]
  ABHI21_15010 [XHR04774.1]
  ABHI21_11555 [XHR04199.1]
  ABHI21_17435 (MdoH) [XHR05183.1]
  ABHI21_08360 [XHR07426.1]
  ABHI21_09930 [XHR07696.1]
GT2+GT2
  ABHI21_12465 [XHR08021.1]
GT2+GTnc
  ABHI21_08060 [XHR07375.1]
GT4
  ABHI21_09965 [XHR07703.1]
  ABHI21_09970 [XHR07704.1]
  ABHI21_00220 [XHR06009.1]
  ABHI21_14425 (GumH) [XHR04683.1]
  ABHI21_03415 [XHR06575.1]
  ABHI21_00245 [XHR06014.1]
  ABHI21_00215 [XHR06008.1]
  ABHI21_01995 [XHR06318.1]
  ABHI21_15265 [XHR04810.1]
GT5
  ABHI21_18455 (GlgA) [XHR05356.1]
GT9
  ABHI21_15105 [XHR04789.1]
GT19
  ABHI21_05440 (LpxB) [XHR06930.1]
GT20
  ABHI21_07530 (OtsA) [XHR07287.1]
GT25
  ABHI21_01130 [XHR06164.1]
GT26
  ABHI21_14400 [XHR04678.1]
  ABHI21_00240 (fragment) [XHR06013.1]
GT41
  ABHI21_15755 [XHR04893.1]
GT51
  ABHI21_03865 [XHR06654.1]
  ABHI21_14860 (PbpC) [XHR04745.1]
  ABHI21_08355 (MtgA) [XHR07425.1]
GT94
  ABHI21_14420 [XHR04682.1]
GT119
  ABHI21_16600 (FtsW) [XHR05040.1]
  ABHI21_17230 (RodA) [XHR05147.1]
GT121
  ABHI21_03420 [XHR06576.1]
  ABHI21_19315 [XHR05505.1]
GTnc
  ABHI21_16870 [XHR05083.1]
  ABHI21_03090 [XHR06521.1]
PL1
  ABHI21_02925 [XHR06490.1]
  ABHI21_13465 (fragment) [XHR04514.1]
PL4
  ABHI21_03225 [XHR06541.1]
PL9
  ABHI21_14640 [XHR04709.1]
CE4
  ABHI21_19130 (PuuE) [XHR05474.1]
CE4+GH153
  ABHI21_10595 (PgaB) [XHR07812.1]
CE9
  ABHI21_16955 (NagA) [XHR05098.1]
CE11
  ABHI21_16565 (LpxC) [XHR05033.1]
CE12
  ABHI21_00865 [XHR06119.1]
CE20
  ABHI21_21320 [XHR05855.1]
  ABHI21_10320 [XHR07765.1]
CBM48+GH13
  ABHI21_18425 (GlgX) [XHR05350.1]
  ABHI21_18450 [XHR05355.1]
  ABHI21_18445 (TreZ) [XHR05354.1]
  ABHI21_07370 (GlgX) [XHR07260.1]
CBM50
  ABHI21_19515 [XHR08099.1]
  ABHI21_01195 [XHR06176.1]
  ABHI21_19340 [XHR05510.1]
  ABHI21_10110 [XHR07731.1]

Together, these records describe Xanthomonas citri pv. mangiferaeindicae CFBP 9185.